MapMan bin: Secondary metabolism > phenolics > flavonoid biosynthesis > flavonol glycosides
Species: Oryza sativa Japonica Group
Database: MapMan bin assignment (MapMan store resource 541)
Identifier: 9.2.2.7
Parent bin: Secondary metabolism > phenolics > flavonoid biosynthesis
Child terms with annotated genes: Secondary metabolism > phenolics > flavonoid biosynthesis > flavonol glycosides > flavonol-3-O-rhamnosyltransferase (2); Secondary metabolism > phenolics > flavonoid biosynthesis > flavonol glycosides > flavonol-3-O-glycoside rhamnosyltransferase (8)

Secondary metabolism > phenolics > flavonoid biosynthesis > flavonol glycosides > flavonol-3-O-rhamnosyltransferase (2):
LOC4342400, LOC4340373

Secondary metabolism > phenolics > flavonoid biosynthesis > flavonol glycosides > flavonol-3-O-glycoside rhamnosyltransferase (8):
- LOC107276011 (UDP-glycosyltransferase 89B2)
- LOC107276662 (flavonol 3-O-glucosyltransferase UGT89B1)
- LOC107281257 (UDP-glycosyltransferase 89B2)
- LOC9268427 (UDP-glycosyltransferase 89B2)
- LOC_Os04g55680
- LOC_Os06g17140
- LOC_Os06g17250
- LOC_Os08g38110
